A KEGG organism pathway
Organism: Bizionia sp. M204 (Prokaryotes > Bacteria > Bacteroidota > Bizionia)
Derived from the reference map by orthology, which does not show that the pathway is active here.

## Reactions
* Succinate semialdehyde => Succinate. Succinate semialdehyde + NAD+ + H2O <=> Succinate + NADH + H+ (R00713, EC 1.2.1.16). Catalysed by succinate-semialdehyde dehydrogenase / glutarate-semialdehyde dehydrogenase: GMA17_04605, GMA17_07455.
* Succinate semialdehyde => Succinate. Succinate semialdehyde + NADP+ + H2O <=> Succinate + NADPH + H+ (R00714, EC 1.2.1.16, 1.2.1.79). Catalysed by succinate-semialdehyde dehydrogenase / glutarate-semialdehyde dehydrogenase: GMA17_04605, GMA17_07455.
* L-Glutamate <=> Ammonia + 2-Oxoglutarate. L-Glutamate + NAD+ + H2O <=> 2-Oxoglutarate + Ammonia + NADH + H+ (R00243, EC 1.4.1.3). Catalysed by glutamate dehydrogenase (NAD(P)+): GMA17_03170.
* L-Glutamate <=> Ammonia + 2-Oxoglutarate. L-Glutamate + NADP+ + H2O <=> 2-Oxoglutarate + Ammonia + NADPH + H+ (R00248, EC 1.4.1.3, 1.4.1.4). Catalysed by glutamate dehydrogenase (NAD(P)+): GMA17_03170; glutamate dehydrogenase (NADP+): GMA17_12115.
* L-Glutamate => L-Glutamine. ATP + L-Glutamate + Ammonia <=> ADP + Orthophosphate + L-Glutamine (R00253, EC 6.3.1.2). Catalysed by glutamine synthetase: GMA17_01535.
* L-Glutamine => Ammonia + L-Glutamate. L-Glutamine + H2O <=> L-Glutamate + Ammonia (R00256, EC 3.5.1.2, 6.3.5.5). Catalysed by glutaminase: GMA17_03825; carbamoyl-phosphate synthase large subunit: carB (GMA17_06940); carbamoyl-phosphate synthase small subunit: carA (GMA17_00850).
* L-Glutamine => Carbamoyl phosphate. 2 ATP + L-Glutamine + HCO3- + H2O <=> 2 ADP + Orthophosphate + L-Glutamate + Carbamoyl phosphate (R00575, EC 6.3.5.5). Catalysed by carbamoyl-phosphate synthase large subunit: carB; carbamoyl-phosphate synthase small subunit: carA.
* 2-Oxoglutaramate => 2-Oxoglutarate. 2-Oxoglutaramate + H2O <=> 2-Oxoglutarate + Ammonia (R00269, EC 3.5.1.3). Catalysed by omega-amidase: GMA17_11655.
* L-Glutamine => D-Glucosamine 6-phosphate. L-Glutamine + D-Fructose 6-phosphate <=> L-Glutamate + D-Glucosamine 6-phosphate (R00768, EC 2.6.1.16). Catalysed by glutamine---fructose-6-phosphate transaminase (isomerizing): glmS (GMA17_12010).
* L-Glutamine => 5-Phosphoribosylamine. 5-Phosphoribosylamine + Diphosphate + L-Glutamate <=> L-Glutamine + 5-Phospho-alpha-D-ribose 1-diphosphate + H2O (R01072, EC 2.4.2.14). Catalysed by amidophosphoribosyltransferase: GMA17_13505.
* (S)-1-Pyrroline-5-carboxylate <=> L-Glutamate. (S)-1-Pyrroline-5-carboxylate + NAD+ + 2 H2O <=> L-Glutamate + NADH + H+ (R00707, EC 1.2.1.88). Catalysed by 1-pyrroline-5-carboxylate dehydrogenase: pruA (GMA17_09970).
* (S)-1-Pyrroline-5-carboxylate <=> L-Glutamate. (S)-1-Pyrroline-5-carboxylate + NADP+ + 2 H2O <=> L-Glutamate + NADPH + H+ (R00708, EC 1.2.1.88). Catalysed by 1-pyrroline-5-carboxylate dehydrogenase: pruA.
* Pyruvate => L-Alanine. L-Alanine + NAD+ + H2O <=> Pyruvate + Ammonia + NADH + H+ (R00396, EC 1.4.1.1). Catalysed by alanine dehydrogenase: GMA17_04385.
* 2-Oxosuccinamate => Oxaloacetate. 2-Oxosuccinamate + H2O <=> Oxaloacetate + Ammonia (R00348, EC 3.5.1.3). Catalysed by omega-amidase: GMA17_11655.
* L-Aspartate <=> Oxaloacetate. L-Aspartate + 2-Oxoglutarate <=> Oxaloacetate + L-Glutamate (R00355, EC 2.6.1.1). Catalysed by aspartate aminotransferase: GMA17_00175, GMA17_09690, GMA17_09990.
* L-Aspartate => Oxaloacetate. L-Aspartate + H2O + Oxygen <=> Oxaloacetate + Ammonia + Hydrogen peroxide (R00357, EC 1.4.3.16). Catalysed by L-aspartate oxidase: nadB (GMA17_13995).
* L-Asparagine => L-Aspartate. L-Asparagine + H2O <=> L-Aspartate + Ammonia (R00485, EC 3.5.1.1). Catalysed by L-asparaginase: GMA17_14665; L-asparaginase / beta-aspartyl-peptidase: GMA17_13595, GMA17_14775.
* L-Aspartate <=> L-Asparagine. ATP + L-Aspartate + L-Glutamine + H2O <=> AMP + Diphosphate + L-Asparagine + L-Glutamate (R00578, EC 6.3.5.4). Catalysed by asparagine synthase (glutamine-hydrolysing): GMA17_01250, asnB (GMA17_04335), asnB (GMA17_04350), GMA17_08070, asnB (GMA17_08075), GMA17_12810.
* L-Aspartate => N6-(1,2-Dicarboxyethyl)-AMP. GTP + IMP + L-Aspartate <=> GDP + Orthophosphate + N6-(1,2-Dicarboxyethyl)-AMP (R01135, EC 6.3.4.4). Catalysed by adenylosuccinate synthase: GMA17_02020.
* N6-(1,2-Dicarboxyethyl)-AMP => Fumarate. N6-(1,2-Dicarboxyethyl)-AMP <=> Fumarate + AMP (R01083, EC 4.3.2.2). Catalysed by adenylosuccinate lyase: purB (GMA17_06835).
* L-Aspartate => N-Carbamoyl-L-aspartate. Carbamoyl phosphate + L-Aspartate <=> Orthophosphate + N-Carbamoyl-L-aspartate (R01397, EC 2.1.3.2). Catalysed by aspartate carbamoyltransferase catalytic subunit: GMA17_03510.

The pathway described above: Alanine, aspartate and glutamate metabolism - Bizionia sp. M204
KEGG pathway bia00250
Class: Metabolism > Amino acid metabolism
